Tetrahydrofolate biosynthesis in Pachycephala philippinensis

Class: Cofactor biosynthesis. Proteins placed by automatic annotation (unreviewed entries).

Sub-pathway: 5,6,7,8-tetrahydrofolate from 7,8-dihydrofolate
Step 1 of 1: dihydrofolate reductase (EC 1.5.1.3). Genes: Dhfr (PACPHI_R01259, A0A7K9P941)
  (6S)-5,6,7,8-tetrahydrofolate + NADP(+) = 7,8-dihydrofolate + NADPH + H(+) [RHEA:15009]
